# Pentose and glucuronate interconversions - Methanohalophilus mahii
KEGG pathway mmh00040
Organism: Methanohalophilus mahii (Prokaryotes > Archaea > Methanobacteriota > Methanohalophilus)
Derived from the reference map by orthology, which does not show that the pathway is active here.
Class: Metabolism > Carbohydrate metabolism

Reactions:
UDP-glucose <=> UDP-glucuronate. UDP-glucose + H2O + 2 NAD+ <=> UDP-glucuronate + 2 NADH + 2 H+ (R00286, EC 1.1.1.22). Catalysed by UDPglucose 6-dehydrogenase: Mmah_1928.
D-Glucose 1-phosphate => UDP-glucose. UTP + D-Glucose 1-phosphate <=> Diphosphate + UDP-glucose (R00289, EC 2.7.7.9). Catalysed by UTP--glucose-1-phosphate uridylyltransferase: Mmah_0120.
D-Ribulose 1-phosphate <=> Glycerone phosphate + Glycolaldehyde (R12696, EC 4.1.2.17). Catalysed by L-fuculose-phosphate aldolase: Mmah_0435.

Compounds on the reference map, across all species:
Pyruvate; 2-Oxoglutarate; UDP-glucose; D-Glucose 1-phosphate; Glycerone phosphate; Glycerol; UDP-glucuronate; D-Xylose; D-Glucuronate; D-Ribulose 5-phosphate; 2-Dehydro-3-deoxy-D-gluconate; D-Arabinose; D-Xylulose 5-phosphate; L-Arabinose; Glycolaldehyde; D-Ribulose; D-Xylulose; L-Xylulose; D-Galacturonate; Xylitol; 2,5-Dioxopentanoate; Pectate; Ribitol; D-Lyxose; D-Xylonate; L-Ribulose; D-Mannonate; L-Arabitol; D-Tagaturonate; 3-Dehydro-L-gulonate; Pectin; CDP-ribitol; L-Gulonate; D-Altronate; D-Fructuronate; D-Ribitol 5-phosphate; L-Ribulose 5-phosphate; L-Lyxose; D-Arabitol; D-Xylonolactone; Digalacturonate; L-Glyceraldehyde; D-Xylono-1,4-lactone; beta-D-Glucuronoside; L-Xylulose 5-phosphate; 2-Dehydro-3-deoxy-D-xylonate; 5-Dehydro-4-deoxy-D-glucuronate; (4S)-4,6-Dihydroxy-2,5-dioxohexanoate; (4R,5S)-4,5,6-Trihydroxy-2,3-dioxohexanoate; D-Glucuronate 1-phosphate; L-Xylonate; L-Lyxonate; 4-(4-Deoxy-alpha-D-gluc-4-enuronosyl)-D-galacturonate; L-Xylulose 1-phosphate; 3-Dehydro-L-gulonate 6-phosphate; L-Galactonate; 2-Dehydro-3-deoxy-L-galactonate; D-Ribulose 1-phosphate; 4-Deoxy-L-threo-hex-4-enopyranuronate

Related pathways:
Glycolysis / Gluconeogenesis; Citrate cycle (TCA cycle); Pentose phosphate pathway; Galactose metabolism; Amino sugar and nucleotide sugar metabolism; Inositol phosphate metabolism; Riboflavin metabolism
